Protein homeostasis > ubiquitin-proteasome system > membrane-associated protein degradation > ER-associated protein degradation (ERAD) > substrate processing > deglycosylating peptide:N-glycanase (PNG1)
Chara braunii, MapMan bin assignment (PLAZA 5.0)

Identifier: 19.2.4.2.3.4
Parent bin: Protein homeostasis > ubiquitin-proteasome system > membrane-associated protein degradation > ER-associated protein degradation (ERAD) > substrate processing

Genes assigned to this bin (1):
- CBR_g7957
